# Valine, leucine and isoleucine degradation - Clavispora lusitaniae CBS 6936
KEGG pathway clus00280
Organism: Clavispora lusitaniae CBS 6936 (Eukaryotes > Fungi > Ascomycetes > Pichiomycetes)
Derived from the reference map by orthology, which does not show that the pathway is active here.
Class: Metabolism > Amino acid metabolism

[Reactions]
L-Leucine <=> 4-Methyl-2-oxopentanoate. L-Leucine + 2-Oxoglutarate <=> 4-Methyl-2-oxopentanoate + L-Glutamate (R01090, EC 2.6.1.42). Catalysed by branched-chain amino acid aminotransferase: A9F13_08g02541.
Enzyme N6-(dihydrolipoyl)lysine => Enzyme N6-(lipoyl)lysine. Enzyme N6-(dihydrolipoyl)lysine + NAD+ <=> Enzyme N6-(lipoyl)lysine + NADH + H+ (R07618, EC 1.8.1.4). Catalysed by dihydrolipoyl dehydrogenase: A9F13_13g01309.
2-Methylacetoacetyl-CoA => Propanoyl-CoA + Acetyl-CoA. Propanoyl-CoA + Acetyl-CoA <=> CoA + 2-Methylacetoacetyl-CoA (R00927, EC 2.3.1.16). Catalysed by acetyl-CoA acyltransferase 1: A9F13_03g03388.
Acetyl-CoA <=> Acetoacetyl-CoA. 2 Acetyl-CoA <=> CoA + Acetoacetyl-CoA (R00238, EC 2.3.1.16, 2.3.1.9). Catalysed by acetyl-CoA C-acetyltransferase: A9F13_03g01276; acetyl-CoA acyltransferase 1: A9F13_03g03388.
Acetyl-CoA + Acetoacetyl-CoA => (S)-3-Hydroxy-3-methylglutaryl-CoA. (S)-3-Hydroxy-3-methylglutaryl-CoA + CoA <=> Acetyl-CoA + H2O + Acetoacetyl-CoA (R01978, EC 2.3.3.10). Catalysed by hydroxymethylglutaryl-CoA synthase: A9F13_07g01067.
(S)-3-Hydroxyisobutyryl-CoA => (S)-3-Hydroxyisobutyrate. (S)-3-Hydroxyisobutyryl-CoA + H2O <=> CoA + (S)-3-Hydroxyisobutyrate (R05064, EC 3.1.2.4). Catalysed by 3-hydroxyisobutyryl-CoA hydrolase: A9F13_01g00825.
(S)-3-Hydroxyisobutyrate <=> (S)-Methylmalonate semialdehyde. (S)-3-Hydroxyisobutyrate + NAD+ <=> (S)-Methylmalonate semialdehyde + NADH + H+ (R05066, EC 1.1.1.31). Catalysed by 3-hydroxyisobutyrate/3-hydroxypropionate dehydrogenase: A9F13_14g00847.
(S)-Methylmalonate semialdehyde => Methylmalonate. (S)-Methylmalonate semialdehyde + NAD+ + H2O <=> Methylmalonate + NADH + H+ (R03869, EC 1.2.1.3). Catalysed by aldehyde dehydrogenase (NAD+): A9F13_02g01991, A9F13_12g02299, A9F13_25g00330.
L-Valine <=> 3-Methyl-2-oxobutanoic acid. L-Valine + 2-Oxoglutarate <=> 3-Methyl-2-oxobutanoic acid + L-Glutamate (R01214, EC 2.6.1.42). Catalysed by branched-chain amino acid aminotransferase: A9F13_08g02541.
2-Methyl-3-oxopropanoate => Propanoyl-CoA. 2-Methyl-3-oxopropanoate + CoA + NAD+ <=> Propanoyl-CoA + CO2 + NADH + H+ (R00922, EC 1.2.1.27). Catalysed by malonate-semialdehyde dehydrogenase (acetylating) / methylmalonate-semialdehyde dehydrogenase: A9F13_25g00572.
L-Isoleucine <=> (S)-3-Methyl-2-oxopentanoic acid. L-Isoleucine + 2-Oxoglutarate <=> (S)-3-Methyl-2-oxopentanoic acid + L-Glutamate (R02199, EC 2.6.1.42). Catalysed by branched-chain amino acid aminotransferase: A9F13_08g02541.
L-3-Aminoisobutanoate <=> (S)-Methylmalonate semialdehyde. L-3-Aminoisobutanoate + 2-Oxoglutarate <=> (S)-Methylmalonate semialdehyde + L-Glutamate (R04188, EC 2.6.1.22). Catalysed by 4-aminobutyrate aminotransferase / (S)-3-amino-2-methylpropionate transaminase: A9F13_03g00957, A9F13_09g01452.
